Protoheme biosynthesis in Janthinobacterium agaricidamnosum

Class: Porphyrin-containing compound metabolism. Proteins placed by automatic annotation (unreviewed entries).

Sub-pathway: protoheme from protoporphyrin-IX
Step 1 of 1: protoporphyrin ferrochelatase (EC 4.98.1.1); coproporphyrin ferrochelatase (EC 4.99.1.9). Genes: hemH (D9M09_24185, A0A3G2EE77)
  heme b + 2 H(+) = protoporphyrin IX + Fe(2+) [RHEA:22584]
  Fe-coproporphyrin III + 2 H(+) = coproporphyrin III + Fe(2+) [RHEA:49572]

Not placed at a step:
Other members. Genes: D9M09_07420 (A0A3G2E6K3)
